Organism: Tarenaya hassleriana
Source: MapMan bin assignment (PLAZA 5.0)

Component RAD9 (1):
THA.LOC104818713

Component RAD1-LIKE (1):
THA.LOC104798334

Component HUS1 (1):
THA.LOC104818016

MapMan bin: DNA damage response > DNA damage sensing and signalling > DNA damage checkpoint activation > 9-1-1 DNA damage sensor complex
Identifier: 14.1.3.2
Parent bin: DNA damage response > DNA damage sensing and signalling > DNA damage checkpoint activation
Child terms with annotated genes: DNA damage response > DNA damage sensing and signalling > DNA damage checkpoint activation > 9-1-1 DNA damage sensor complex > component RAD9 (1); DNA damage response > DNA damage sensing and signalling > DNA damage checkpoint activation > 9-1-1 DNA damage sensor complex > component RAD1-LIKE (1); DNA damage response > DNA damage sensing and signalling > DNA damage checkpoint activation > 9-1-1 DNA damage sensor complex > component HUS1 (1)
